Pertussis - Sarcophilus harrisii (Tasmanian devil)
KEGG pathway shr05133
Organism: Sarcophilus harrisii (Tasmanian devil) (Eukaryotes > Animals > Mammals > other Metatheria)
Genes are placed on KEGG's reference pathway by orthology. The organism may not use every step.
Class: Human Diseases > Infectious disease: bacterial

[Interactions and regulation (reference wiring, genes placed by orthology)]
  ATP is linked to RHOA (relation type not given).
  RHOA indirectly activates CFL1/CFL2.
  Potassium cation is linked to the complex of 100935043 [CASP1] + PYCARD/PYDC1 (relation type not given).
  The complex of 100935043 [CASP1] + PYCARD/PYDC1 activates IL1B.
  3',5'-Cyclic AMP is linked to MAPK14 group (MAPK14, MAPK13, MAPK12, MAPK11) and MAPK1/MAPK3 (relation type not given).
  MAPK14 group activates FOS/JUN by phosphorylation.
  MAPK1/MAPK3 activates FOS/JUN by phosphorylation.
  SERPING1 inhibits the complex of C1R + C1S + 100918112 [C1QG].
  The complex of C1R + C1S + 100918112 [C1QG] activates the complex of 100923960 [C4] + CFB.
  The complex of 100923960 [C4] + CFB indirectly activates C3 and C5.
  C4BPA/C4BPB/105750613 [C4BPA] inhibits 100923960 [C4].
  IRF1 induces expression of IL12A/IL12B.
  IRF8 induces expression of IL12A/IL12B.
  TLR4 activates the complex of MYD88 + TIRAP and TICAM2.
  TLR4 indirectly activates MAPK1/MAPK3 and GNAI2/GNAI1/GNAI3 by phosphorylation.
  TICAM2 activates TICAM1.
  TICAM1 indirectly activates 100933650 [IRF3].
  GNAI2/GNAI1/GNAI3 indirectly activates MAPK14 group, MAPK9/MAPK10/MAPK8 and MAPK1/MAPK3 by phosphorylation.
  MAPK9/MAPK10/MAPK8 activates FOS/JUN by phosphorylation.
  MYD88 activates the complex of IRAK1 + IRAK4.
  The complex of IRAK1 + IRAK4 activates TRAF6.
  TRAF6 indirectly activates MAPK14 group and MAPK9/MAPK10/MAPK8 by phosphorylation.
  TRAF6 indirectly activates NFKB1/RELA.
  NOD1 indirectly activates IL1A/IL1B.
  IL1A/IL1B indirectly activates NOS2.

[Genes]
  ITGA5 (100923187): integrin alpha-5 [K06484]
  ITGB1 (100913968): integrin beta-1 isoform X1 [K05719]
  ITGAM (100921679): integrin alpha-M isoform X1 [K06461]
  ITGB2 (100925715): integrin beta-2 [K06464]
  CALM2 (100920429): calmodulin-2 [K02183]
  CALML4 (100925046): calmodulin-like protein 4 [K02183]
  CALM1 (100929017): calmodulin-1 isoform X2 [K02183]
  CALM3 (100935134): calmodulin-3 isoform X1 [K02183]
  105750699: calmodulin-A [K02183]
  116419081: calmodulin [K02183]
  116423459: calmodulin-like [K02183]
  116423460: calmodulin-like [K02183]
  RHOA (100921931): transforming protein RhoA [K04513]
  CFL1 (100923817): cofilin-1 [K05765]
  CFL2 (100929451): cofilin-2 [K05765]
  CASP3 (100922500): caspase-3 [K02187; EC 3.4.22.56]
  100922757: caspase-3-like [K02187; EC 3.4.22.56]
  CASP7 (100927801): caspase-7 [K04397; EC 3.4.22.60]
  100935043: caspase-1 isoform X1 [K01370; EC 3.4.22.36]
  PYCARD (100925851): apoptosis-associated speck-like protein containing a CARD [K12799]
  PYDC1 (105749479): pyrin domain-containing protein 1 [K12799]
  IL1B (100922350): interleukin-1 beta [K04519]
  100918112: complement C1q subcomponent subunit C [K03988]
  C1R (100925028): complement C1r subcomponent isoform X2 [K01330; EC 3.4.21.41]
  C1S (100917190): complement C1s subcomponent [K01331; EC 3.4.21.42]
  CFB (105750443): complement factor B isoform X1 [K01332; EC 3.4.21.43]
  100923960: complement C4 [K03989]
  C3 (100934148): complement C3 [K03990]
  C5 (100928673): complement C5 [K03994]
  SERPING1 (100930127): plasma protease C1 inhibitor [K04001]
  C4BPA (100920044): C4b-binding protein alpha chain [K04002]
  105750613: C4b-binding protein alpha chain-like isoform X1 [K04002]
  C4BPB (100919779): C4b-binding protein beta chain isoform X1 [K04003]
  LY96 (100930234): lymphocyte antigen 96 isoform X1 [K05400]
  TLR4 (100927125): toll-like receptor 4 [K10160]
  CD14 (100934480): monocyte differentiation antigen CD14 [K04391]
  TIRAP (100913329): toll/interleukin-1 receptor domain-containing adapter protein isoform X1 [K05403]
  MYD88 (100927751): myeloid differentiation primary response protein MyD88 [K04729]
  IRAK4 (100934112): interleukin-1 receptor-associated kinase 4 [K04733; EC 2.7.11.1]
  IRAK1 (100923900): interleukin-1 receptor-associated kinase 1 isoform X1 [K04730; EC 2.7.11.1]
  TRAF6 (100922331): TNF receptor-associated factor 6 [K03175; EC 2.3.2.27]
  NFKB1 (100917619): nuclear factor NF-kappa-B p105 subunit isoform X1 [K02580]
  RELA (100932473): transcription factor p65 [K04735]
  TICAM2 (105749707): TIR domain-containing adapter molecule 2 [K05409]
  TICAM1 (100921575): TIR domain-containing adapter molecule 1 isoform X1 [K05842]
  100933650: interferon regulatory factor 3 [K05411]
  MAPK14 (100925013): mitogen-activated protein kinase 14 isoform X2 [K04441; EC 2.7.11.24]
  MAPK13 (100925447): mitogen-activated protein kinase 13 [K04441; EC 2.7.11.24]
  MAPK12 (100928729): mitogen-activated protein kinase 12 isoform X1 [K04441; EC 2.7.11.24]
  MAPK11 (100928990): LOW QUALITY PROTEIN: mitogen-activated protein kinase 11 [K04441; EC 2.7.11.24]
  MAPK9 (100924267): mitogen-activated protein kinase 9 isoform X1 [K04440; EC 2.7.11.24]
  MAPK10 (100928480): mitogen-activated protein kinase 10 isoform X1 [K04440; EC 2.7.11.24]
  MAPK8 (100930815): mitogen-activated protein kinase 8 isoform X1 [K04440; EC 2.7.11.24]
  MAPK1 (100913231): mitogen-activated protein kinase 1 isoform X1 [K04371; EC 2.7.11.24]
  MAPK3 (100934330): mitogen-activated protein kinase 3 [K04371; EC 2.7.11.24]
  FOS (100924435): proto-oncogene c-Fos [K04379]
  JUN (116423739): transcription factor AP-1 [K04448]
  IL6 (105750762): interleukin-6 [K05405]
  IL12A (100914201): interleukin-12 subunit alpha [K05406]
  IL12B (100932486): interleukin-12 subunit beta [K05425]
  IL23A (100933427): interleukin-23 subunit alpha [K05426]
  TNF (100921875): tumor necrosis factor [K03156]
  IL10 (100917955): LOW QUALITY PROTEIN: interleukin-10 [K05443]
  IRF1 (100933610): interferon regulatory factor 1 [K09444]
  IRF8 (100924970): interferon regulatory factor 8 [K10155]
  100923918: pulmonary surfactant-associated protein A-like [K10067]
  100927994: pulmonary surfactant-associated protein A-like [K10067]
  GNAI2 (100914706): guanine nucleotide-binding protein G(i) subunit alpha-2 [K04630]
  GNAI1 (100916740): guanine nucleotide-binding protein G(i) subunit alpha-1 isoform X1 [K04630]
  GNAI3 (100928725): guanine nucleotide-binding protein G(i) subunit alpha [K04630]
  CXCL8 (100933600): interleukin-8 [K10030]
  NOD1 (100920057): LOW QUALITY PROTEIN: nucleotide-binding oligomerization domain-containing protein 1 [K08727]
  IL1A (105749132): interleukin-1 alpha [K04383]
  NOS2 (100927789): nitric oxide synthase, inducible [K13241; EC 1.14.13.39]
